A KEGG organism pathway
Organism: Peterkaempfera podocarpi (Prokaryotes > Bacteria > Actinomycetota > Peterkaempfera)
The steps and any description are KEGG's general ones. This genome's genes are matched to them by orthology.
Only part of this genome's gene assignments is listed here.

## Reactions
- D-Xylulose <=> D-Xylulose 5-phosphate. ATP + D-Xylulose <=> ADP + D-Xylulose 5-phosphate (R01639, EC 2.7.1.17). Catalysed by xylulokinase: xylB (AB0761_14550).
- D-Glucose 1-phosphate => UDP-glucose. UTP + D-Glucose 1-phosphate <=> Diphosphate + UDP-glucose (R00289, EC 2.7.7.9). Catalysed by UTP--glucose-1-phosphate uridylyltransferase: AB0761_16405.
- L-Xylulose <=> L-Lyxose (R01906, EC 5.3.1.-). Catalysed by L-rhamnose isomerase / sugar isomerase: rhaI (AB0761_32365).
- 2,5-Dioxopentanoate => 2-Oxoglutarate. 2,5-Dioxopentanoate + NAD+ + H2O <=> 2-Oxoglutarate + NADH + H+ (R11768, EC 1.2.1.-). Catalysed by alpha-ketoglutaric semialdehyde dehydrogenase: AB0761_38275.
- D-Ribulose 5-phosphate <=> D-Xylulose 5-phosphate (R01529, EC 5.1.3.1). Catalysed by ribulose-phosphate 3-epimerase: rpe (AB0761_07635).
- D-Ribulose <=> D-Ribulose 5-phosphate. ATP + D-Ribulose <=> ADP + D-Ribulose 5-phosphate (R01526, EC 2.7.1.16). Catalysed by L-ribulokinase: araB (AB0761_33175).
- L-Arabinose <=> L-Ribulose (R01761, EC 5.3.1.4). Catalysed by L-arabinose isomerase: araA (AB0761_33185).
- L-Ribulose <=> L-Ribulose 5-phosphate. ATP + L-Ribulose <=> ADP + L-Ribulose 5-phosphate (R02439, EC 2.7.1.16). Catalysed by L-ribulokinase: araB.

The pathway described above: Pentose and glucuronate interconversions - Peterkaempfera podocarpi
KEGG pathway ppod00040
Class: Metabolism > Carbohydrate metabolism
